Organism: Streptococcus canis. Proteins placed by automatic annotation (unreviewed entries).

Other members. Genes: scrB (FMV2238Y02_08260, A0A3P5XNQ2)

Pathway: sucrose metabolism (glycan biosynthesis) in Streptococcus canis.
